Paraburkholderia_fungorum_MAG_02_testmultiplegenomes (TheMEMOLab/SalmonMicrobialGenomeAtlas_SMGA): Phenylalanine metabolism
Organism: Paraburkholderia fungorum
16 reactions and 55 genes.
The model file names no subsystems; reactions are grouped by the subsystem or pathway that their identifiers have in BiGG, VMH, KEGG or MetaCyc, so a group may be only a fragment of its pathway.

1. acetaldehyde NAD plus oxidoreductase CoA acetylating, EC 1.2.1.10
   NAD+ + CoA + Acetaldehyde ⇌ H+ + NADH + Acetyl-CoA  (cytosol)
   Genes: Paraburkholderia_fungorum_MAG_02__testmultiplegenomes.RAST.CDS.6173 or Paraburkholderia_fungorum_MAG_02__testmultiplegenomes.RAST.CDS.777 or Paraburkholderia_fungorum_MAG_02__testmultiplegenomes.RAST.CDS.6659 or Paraburkholderia_fungorum_MAG_02__testmultiplegenomes.RAST.CDS.6940 or Paraburkholderia_fungorum_MAG_02__testmultiplegenomes.RAST.CDS.6850 or Paraburkholderia_fungorum_MAG_02__testmultiplegenomes.RAST.CDS.4088 or Paraburkholderia_fungorum_MAG_02__testmultiplegenomes.RAST.CDS.8120 or Paraburkholderia_fungorum_MAG_02__testmultiplegenomes.RAST.CDS.4389 or Paraburkholderia_fungorum_MAG_02__testmultiplegenomes.RAST.CDS.1330

2. Succinyl CoA acetyl CoA C acyltransferase, EC 2.3.1.-, 2.3.1.16, 2.3.1.174
   5 H+ + Acetyl-CoA + Succinyl-CoA → CoA + 3-Oxoadipyl-CoA  (cytosol)
   Genes: Paraburkholderia_fungorum_MAG_02__testmultiplegenomes.RAST.CDS.6598 or Paraburkholderia_fungorum_MAG_02__testmultiplegenomes.RAST.CDS.2315

3. S 3 hydroxyacyl CoA NAD plus oxidoreductase, EC 1.1.1.157, 1.1.1.35
   4 H+ + NAD+ + (3S)-3-Hydroxyadipyl-CoA ⇌ NADH + 3-Oxoadipyl-CoA  (cytosol)
   Genes: Paraburkholderia_fungorum_MAG_02__testmultiplegenomes.RAST.CDS.5970 or Paraburkholderia_fungorum_MAG_02__testmultiplegenomes.RAST.CDS.2586 or Paraburkholderia_fungorum_MAG_02__testmultiplegenomes.RAST.CDS.6136 or Paraburkholderia_fungorum_MAG_02__testmultiplegenomes.RAST.CDS.3727 or Paraburkholderia_fungorum_MAG_02__testmultiplegenomes.RAST.CDS.4423 or Paraburkholderia_fungorum_MAG_02__testmultiplegenomes.RAST.CDS.1052

4. R09839, EC 2.3.1.16
   CoA + (5Z)-7-carboxy-3-oxohept-5-enoyl-CoA ⇌ Acetyl-CoA + 5-Carboxy-2-pentenoyl-CoA  (cytosol)
   Genes: Paraburkholderia_fungorum_MAG_02__testmultiplegenomes.RAST.CDS.6598 or Paraburkholderia_fungorum_MAG_02__testmultiplegenomes.RAST.CDS.6597

5. 3S 3 hydroxyacyl CoA hydro lyase, EC 4.2.1.17
   H2O + 5-Carboxy-2-pentenoyl-CoA ⇌ H+ + (3S)-3-Hydroxyadipyl-CoA  (cytosol)
   Genes: Paraburkholderia_fungorum_MAG_02__testmultiplegenomes.RAST.CDS.6600

6. L Phenylalanine 2 oxoglutarate aminotransferase, EC 2.6.1.1, 2.6.1.5, 2.6.1.57
   2-Oxoglutarate + L-Phenylalanine ⇌ L-Glutamate + Phenylpyruvate  (cytosol)
   Genes: Paraburkholderia_fungorum_MAG_02__testmultiplegenomes.RAST.CDS.5718 or ((Paraburkholderia_fungorum_MAG_02__testmultiplegenomes.RAST.CDS.6527 or Paraburkholderia_fungorum_MAG_02__testmultiplegenomes.RAST.CDS.8556) and Paraburkholderia_fungorum_MAG_02__testmultiplegenomes.RAST.CDS.5184) or (Paraburkholderia_fungorum_MAG_02__testmultiplegenomes.RAST.CDS.4048 or Paraburkholderia_fungorum_MAG_02__testmultiplegenomes.RAST.CDS.1966 or Paraburkholderia_fungorum_MAG_02__testmultiplegenomes.RAST.CDS.6374 or Paraburkholderia_fungorum_MAG_02__testmultiplegenomes.RAST.CDS.4775 or Paraburkholderia_fungorum_MAG_02__testmultiplegenomes.RAST.CDS.5681 or Paraburkholderia_fungorum_MAG_02__testmultiplegenomes.RAST.CDS.2422 or Paraburkholderia_fungorum_MAG_02__testmultiplegenomes.RAST.CDS.2584 or Paraburkholderia_fungorum_MAG_02__testmultiplegenomes.RAST.CDS.4515 or Paraburkholderia_fungorum_MAG_02__testmultiplegenomes.RAST.CDS.4104 or Paraburkholderia_fungorum_MAG_02__testmultiplegenomes.RAST.CDS.1789 or Paraburkholderia_fungorum_MAG_02__testmultiplegenomes.RAST.CDS.7164)

7. Phenylpyruvate oxygen oxidoreductase hydroxylating decarboxylating, EC 1.13.11.27
   O2 + Phenylpyruvate → CO2 + 2-Hydroxyphenylacetate  (cytosol)
   Genes: Paraburkholderia_fungorum_MAG_02__testmultiplegenomes.RAST.CDS.3288 or Paraburkholderia_fungorum_MAG_02__testmultiplegenomes.RAST.CDS.6682 or Paraburkholderia_fungorum_MAG_02__testmultiplegenomes.RAST.CDS.3646

8. 4 hydroxy 2 oxopentanoate pyruvate lyase acetaldehyde forming, EC 4.1.3.39
   Pyruvate + Acetaldehyde ⇌ 4-Hydroxy-2-oxopentanoate  (cytosol)
   Genes: Paraburkholderia_fungorum_MAG_02__testmultiplegenomes.RAST.CDS.3485 or Paraburkholderia_fungorum_MAG_02__testmultiplegenomes.RAST.CDS.3950

9. L Phenylalanine tetrahydrobiopterin oxygen oxidoreductase 4 hydroxylating, EC 1.14.16.1
   O2 + L-Phenylalanine + Tetrahydrobiopterin → H2O + L-Tyrosine + 6,7-Dihydrobiopterin  (cytosol)
   Genes: Paraburkholderia_fungorum_MAG_02__testmultiplegenomes.RAST.CDS.4860

10. Phenylacetaldehyde NAD plus oxidoreductase, EC 1.2.1.39, 1.2.1.5
   H2O + NAD+ + Phenylacetaldehyde ⇌ H+ + NADH + Phenylacetic acid  (cytosol)
   Genes: Paraburkholderia_fungorum_MAG_02__testmultiplegenomes.RAST.CDS.4734

11. Phenylacetate CoA ligase, EC 6.2.1.30
   ATP + CoA + Phenylacetic acid → 2 H+ + Diphosphate + AMP + Phenylacetyl-CoA  (cytosol)
   Genes: Paraburkholderia_fungorum_MAG_02__testmultiplegenomes.RAST.CDS.6148 or Paraburkholderia_fungorum_MAG_02__testmultiplegenomes.RAST.CDS.6595 or Paraburkholderia_fungorum_MAG_02__testmultiplegenomes.RAST.CDS.6144

12. phenylacetyl CoA oxygen oxidoreductase 1 2 epoxidizing, EC 1.14.13.149
   H+ + O2 + NADPH + Phenylacetyl-CoA → H2O + NADP+ + 2-(1,2-Epoxy-1,2-dihydrophenyl)acetyl-CoA  (cytosol)
   Genes: Paraburkholderia_fungorum_MAG_02__testmultiplegenomes.RAST.CDS.3651 or Paraburkholderia_fungorum_MAG_02__testmultiplegenomes.RAST.CDS.3655 or Paraburkholderia_fungorum_MAG_02__testmultiplegenomes.RAST.CDS.3653 or Paraburkholderia_fungorum_MAG_02__testmultiplegenomes.RAST.CDS.3654 or Paraburkholderia_fungorum_MAG_02__testmultiplegenomes.RAST.CDS.3652

13. 2 phenylacetamide amidohydrolase, EC 3.5.1.4
   H2O + H+ + 2 Phenylacetamide ⇌ Ammonium + Phenylacetic acid  (cytosol)
   Genes: Paraburkholderia_fungorum_MAG_02__testmultiplegenomes.RAST.CDS.1989 or Paraburkholderia_fungorum_MAG_02__testmultiplegenomes.RAST.CDS.3229

14. 2 Hydroxy 6 oxonona 2 4 diene 1 9 dioate succinylhydrolase, EC 3.7.1.-, 3.7.1.14
   H2O + 2-Hydroxy-6-oxonona-2,4-diene-1,9-dioate → H+ + Succinate + 2-Oxopent-4-enoate  (cytosol)
   Genes: Paraburkholderia_fungorum_MAG_02__testmultiplegenomes.RAST.CDS.6174

15. R02601, EC 4.2.1.80
   H2O + 2-Oxopent-4-enoate → 4-Hydroxy-2-oxopentanoate  (cytosol)
   Genes: Paraburkholderia_fungorum_MAG_02__testmultiplegenomes.RAST.CDS.8403 or Paraburkholderia_fungorum_MAG_02__testmultiplegenomes.RAST.CDS.3663 or Paraburkholderia_fungorum_MAG_02__testmultiplegenomes.RAST.CDS.3487

16. R06789, EC 3.7.1.-, 3.7.1.14
   H2O + 2-hydroxy-6-ketononatrienedioate → H+ + Fumarate + 2-Oxopent-4-enoate  (cytosol)
   Genes: Paraburkholderia_fungorum_MAG_02__testmultiplegenomes.RAST.CDS.6174

Genes: Paraburkholderia_fungorum_MAG_02__testmultiplegenomes.RAST.CDS.6173, Paraburkholderia_fungorum_MAG_02__testmultiplegenomes.RAST.CDS.777, Paraburkholderia_fungorum_MAG_02__testmultiplegenomes.RAST.CDS.6659, Paraburkholderia_fungorum_MAG_02__testmultiplegenomes.RAST.CDS.6940, Paraburkholderia_fungorum_MAG_02__testmultiplegenomes.RAST.CDS.6850, Paraburkholderia_fungorum_MAG_02__testmultiplegenomes.RAST.CDS.4088, Paraburkholderia_fungorum_MAG_02__testmultiplegenomes.RAST.CDS.8120, Paraburkholderia_fungorum_MAG_02__testmultiplegenomes.RAST.CDS.4389, Paraburkholderia_fungorum_MAG_02__testmultiplegenomes.RAST.CDS.1330, Paraburkholderia_fungorum_MAG_02__testmultiplegenomes.RAST.CDS.5718, Paraburkholderia_fungorum_MAG_02__testmultiplegenomes.RAST.CDS.6527, Paraburkholderia_fungorum_MAG_02__testmultiplegenomes.RAST.CDS.8556, Paraburkholderia_fungorum_MAG_02__testmultiplegenomes.RAST.CDS.5184, Paraburkholderia_fungorum_MAG_02__testmultiplegenomes.RAST.CDS.4048, Paraburkholderia_fungorum_MAG_02__testmultiplegenomes.RAST.CDS.1966, Paraburkholderia_fungorum_MAG_02__testmultiplegenomes.RAST.CDS.6374, Paraburkholderia_fungorum_MAG_02__testmultiplegenomes.RAST.CDS.4775, Paraburkholderia_fungorum_MAG_02__testmultiplegenomes.RAST.CDS.5681, Paraburkholderia_fungorum_MAG_02__testmultiplegenomes.RAST.CDS.2422, Paraburkholderia_fungorum_MAG_02__testmultiplegenomes.RAST.CDS.2584, Paraburkholderia_fungorum_MAG_02__testmultiplegenomes.RAST.CDS.4515, Paraburkholderia_fungorum_MAG_02__testmultiplegenomes.RAST.CDS.4104, Paraburkholderia_fungorum_MAG_02__testmultiplegenomes.RAST.CDS.1789, Paraburkholderia_fungorum_MAG_02__testmultiplegenomes.RAST.CDS.7164, Paraburkholderia_fungorum_MAG_02__testmultiplegenomes.RAST.CDS.3485, Paraburkholderia_fungorum_MAG_02__testmultiplegenomes.RAST.CDS.3950, Paraburkholderia_fungorum_MAG_02__testmultiplegenomes.RAST.CDS.6598, Paraburkholderia_fungorum_MAG_02__testmultiplegenomes.RAST.CDS.2315, Paraburkholderia_fungorum_MAG_02__testmultiplegenomes.RAST.CDS.3288, Paraburkholderia_fungorum_MAG_02__testmultiplegenomes.RAST.CDS.6682, Paraburkholderia_fungorum_MAG_02__testmultiplegenomes.RAST.CDS.3646, Paraburkholderia_fungorum_MAG_02__testmultiplegenomes.RAST.CDS.4860, Paraburkholderia_fungorum_MAG_02__testmultiplegenomes.RAST.CDS.4734, Paraburkholderia_fungorum_MAG_02__testmultiplegenomes.RAST.CDS.6148, Paraburkholderia_fungorum_MAG_02__testmultiplegenomes.RAST.CDS.6595, Paraburkholderia_fungorum_MAG_02__testmultiplegenomes.RAST.CDS.6144, Paraburkholderia_fungorum_MAG_02__testmultiplegenomes.RAST.CDS.1989, Paraburkholderia_fungorum_MAG_02__testmultiplegenomes.RAST.CDS.3229, Paraburkholderia_fungorum_MAG_02__testmultiplegenomes.RAST.CDS.8403, Paraburkholderia_fungorum_MAG_02__testmultiplegenomes.RAST.CDS.3663, Paraburkholderia_fungorum_MAG_02__testmultiplegenomes.RAST.CDS.3487, Paraburkholderia_fungorum_MAG_02__testmultiplegenomes.RAST.CDS.6174, Paraburkholderia_fungorum_MAG_02__testmultiplegenomes.RAST.CDS.5970, Paraburkholderia_fungorum_MAG_02__testmultiplegenomes.RAST.CDS.2586, Paraburkholderia_fungorum_MAG_02__testmultiplegenomes.RAST.CDS.6136, Paraburkholderia_fungorum_MAG_02__testmultiplegenomes.RAST.CDS.3727, Paraburkholderia_fungorum_MAG_02__testmultiplegenomes.RAST.CDS.4423, Paraburkholderia_fungorum_MAG_02__testmultiplegenomes.RAST.CDS.1052, Paraburkholderia_fungorum_MAG_02__testmultiplegenomes.RAST.CDS.6600, Paraburkholderia_fungorum_MAG_02__testmultiplegenomes.RAST.CDS.3651, Paraburkholderia_fungorum_MAG_02__testmultiplegenomes.RAST.CDS.3655, Paraburkholderia_fungorum_MAG_02__testmultiplegenomes.RAST.CDS.3653, Paraburkholderia_fungorum_MAG_02__testmultiplegenomes.RAST.CDS.3654, Paraburkholderia_fungorum_MAG_02__testmultiplegenomes.RAST.CDS.3652, Paraburkholderia_fungorum_MAG_02__testmultiplegenomes.RAST.CDS.6597